AGORA2 Pseudoramibacter alactolyticus ATCC 23263: Glycolysis/gluconeogenesis
Organism: Pseudoramibacter alactolyticus ATCC 23263
25 reactions and 36 genes.
Reactions are grouped by the subsystem they have in other AGORA2 strains.

1. alcohol dehydrogenase (ethanol), EC 1.1.1.1, 1.1.1.71
   Ethanol + NAD+ ⇌ Acetaldehyde + H+ + NADH  (cytoplasm)
   Genes: g.3589.peg.183 or g.3589.peg.542 or g.3589.peg.952 or g.3589.peg.542 or g.3589.peg.183 or g.3589.peg.952

2. Enolase, EC 4.2.1.11
   D-Glycerate 2-phosphate ⇌ H2O + Phosphoenolpyruvate  (cytoplasm)
   Genes: 887929.3.933_3.peg

3. Pyruvate Kinase, EC 2.7.1.40
   ADP + H+ + Phosphoenolpyruvate → ATP + Pyruvate  (cytoplasm)
   Genes: 887929.3.1685_36.peg or 887929.3.351_36.peg

4. L-Lactate Dehydrogenase, EC 1.1.1.27
   L-lactate + NAD+ ⇌ H+ + NADH + Pyruvate  (cytoplasm)
   Genes: g.3589.peg.2333 or g.3589.peg.2333

5. Pyruvate,phosphate dikinase., EC 2.7.9.1
   ATP + phosphate + Pyruvate → AMP + H+ + Phosphoenolpyruvate + Diphosphate  (cytoplasm)
   Genes: g.3589.peg.1585

6. fructose-1-phosphate kinase, EC 2.7.1.56
   ATP + D-Fructose 1-phosphate → ADP + D-Fructose 1,6-bisphosphate + H+  (cytoplasm)
   Genes: 887929.3.peg.998

7. Fructose-Bisphosphate Aldolase, EC 4.1.2.13
   D-Fructose 1,6-bisphosphate ⇌ Dihydroxyacetone phosphate + Glyceraldehyde 3-phosphate  (cytoplasm)
   Genes: 887929.3.1208_5.peg or 887929.3.1817_4.peg or 887929.3.2232_5.peg or 887929.3.462_5.peg

8. Triose-Phosphate Isomerase, EC 5.3.1.1
   Dihydroxyacetone phosphate ⇌ Glyceraldehyde 3-phosphate  (cytoplasm)
   Genes: 887929.3.2384_45.peg or 887929.3.455_45.peg

9. Glyceraldehyde-3-Phosphate Dehydrogenase, EC 1.2.1.12, 1.2.1.59
   Glyceraldehyde 3-phosphate + NAD+ + phosphate ⇌ 3-Phospho-D-glyceroyl phosphate + H+ + NADH  (cytoplasm)
   Genes: 887929.3.2382_11.peg

10. Acylphosphatase, EC 3.6.1.7
   3-Phospho-D-glyceroyl phosphate + H2O → 3-Phospho-D-glycerate + H+ + phosphate  (cytoplasm)
   Genes: g.3589.peg.124

11. Phosphoglycerate Kinase, EC 2.7.2.3
   3-Phospho-D-glycerate + ATP ⇌ 3-Phospho-D-glyceroyl phosphate + ADP  (cytoplasm)
   Genes: 887929.3.2383_30.peg

12. Diphosphoglyceromutase, EC 5.4.2.4
   3-Phospho-D-glyceroyl phosphate ⇌ 2,3-bisphosphonato-D-glycerate(5-) + H+  (cytoplasm)
   Genes: g.3589.peg.1267 or g.3589.peg.973

13. D-Glyceraldehyde-3-phosphate:NADP+ oxidoreductase(phosphorylating), EC 1.2.1.13, 1.2.1.59
   Glyceraldehyde 3-phosphate + NADP+ + phosphate ⇌ 3-Phospho-D-glyceroyl phosphate + H+ + NADPH  (cytoplasm)
   Genes: 887929.3.1674_12.peg

14. Phosphoglycerate Mutase, EC 5.4.2.1, 5.4.2.11, 5.4.2.12
   D-Glycerate 2-phosphate ⇌ 3-Phospho-D-glycerate  (cytoplasm)
   Genes: 887929.3.1542_33.peg or 887929.3.927_33.peg

15. Fructose-Bisphosphatase, EC 3.1.3.11
   D-Fructose 1,6-bisphosphate + H2O → D-Fructose 6-phosphate + phosphate  (cytoplasm)
   Genes: 887929.3.1012_9.peg

16. beta-D-Glucose 6-phosphate ketol-isomerase, EC 5.3.1.9
   beta-D-glucose 6-phosphate ⇌ D-Fructose 6-phosphate  (cytoplasm)
   Genes: g.3589.peg.1278

17. Phosphofructokinase, EC 2.7.1.11
   ATP + D-Fructose 6-phosphate → ADP + D-Fructose 1,6-bisphosphate + H+  (cytoplasm)
   Genes: 887929.3.352_22.peg

18. Glucose-6-Phosphate Isomerase, EC 5.3.1.9
   D-Glucose 6-phosphate ⇌ D-Fructose 6-phosphate  (cytoplasm)
   Genes: 887929.3.2201_27.peg

19. glucose-1-phosphate adenylyltransferase, EC 2.7.7.27
   ATP + D-Glucose 1-phosphate + H+ → ADP alpha-D-glucoside(2-) + Diphosphate  (cytoplasm)
   Genes: g.3589.peg.1249 and g.3589.peg.1330

20. Hexokinase (D-Glucose:ATP), EC 2.7.1.1, 2.7.1.2
   ATP + D-glucose → ADP + D-Glucose 6-phosphate + H+  (cytoplasm)
   Genes: 887929.3.peg.1686

21. alpha-D-Glucose 6-phosphate ketol-isomerase, EC 5.3.1.9
   D-Glucose 6-phosphate ⇌ beta-D-glucose 6-phosphate  (cytoplasm)
   Genes: g.3589.peg.1278

22. Phosphoglucomutase, EC 5.4.2.2, 5.4.2.5, 5.4.2.8
   D-Glucose 1-phosphate ⇌ D-Glucose 6-phosphate  (cytoplasm)
   Genes: g.3589.peg.973

23. ATPD-glucose 6-phosphotransferase, EC 2.7.1.1
   ATP + beta D-glucose → ADP + beta-D-glucose 6-phosphate + H+  (cytoplasm)
   Genes: g.3589.peg.850

24. pyruvate dehydrogenase (dihydrolipoamide dehydrogenase), EC 1.8.1.4
   dihydrolipoamide + NAD+ → H+ + lipoamide + NADH  (cytoplasm)
   Genes: g.3589.peg.1588 or g.3589.peg.1326 or g.3589.peg.1666

25. Phosphofructokinase, EC 2.7.1.11
   ATP + D-Tagatose 6-phosphate → ADP + H+ + D-Tagatose 1,6-biphosphate  (cytoplasm)
   Genes: (unknown gene and g.3589.peg.2074) or g.3589.peg.1784

Genes: g.3589.peg.124, g.3589.peg.183, g.3589.peg.542, g.3589.peg.952, g.3589.peg.1267, g.3589.peg.973, 887929.3.933_3.peg, 887929.3.1208_5.peg, 887929.3.1817_4.peg, 887929.3.2232_5.peg, 887929.3.462_5.peg, 887929.3.1012_9.peg, 887929.3.peg.998, g.3589.peg.1278, 887929.3.2382_11.peg, 887929.3.1674_12.peg, g.3589.peg.1249, g.3589.peg.1330, 887929.3.peg.1686, g.3589.peg.850, g.3589.peg.2333, g.3589.peg.1588, g.3589.peg.1326, g.3589.peg.1666, 887929.3.352_22.peg, g.3589.peg.2074, g.3589.peg.1784, 887929.3.2201_27.peg, 887929.3.2383_30.peg, 887929.3.1542_33.peg, 887929.3.927_33.peg, g.3589.peg.1585, 887929.3.1685_36.peg, 887929.3.351_36.peg, 887929.3.2384_45.peg, 887929.3.455_45.peg